Organism: Brucella grignonensis. Proteins placed by automatic annotation (unreviewed entries).

Member: mannonate dehydratase (EC 4.2.1.8). Genes: uxuA (CEV33_3692, A0A256EYE1)
  D-mannonate = 2-dehydro-3-deoxy-D-gluconate + H2O [RHEA:20097]

Pathway: pentose and glucuronate interconversion (carbohydrate metabolism) in Brucella grignonensis.
